One subsystem of AGORA2 Klebsiella pneumoniae ERR2221118, a genome-scale metabolic model of Klebsiella pneumoniae ERR2221118, version 2.01: 6 reactions and 7 genes.
Reactions are grouped by the subsystem they have in other AGORA2 strains.

1. Oxaloacetate Decarboxylase, EC 1.1.1.38, 1.1.1.40, 4.1.1.-, 4.1.1.3
   H+ + Oxaloacetate → CO2 + Pyruvate  (cytoplasm)
   Genes: ERR2221118.contigs.RAST.CDS.3929 or ERR2221118.contigs.RAST.CDS.3930 or ERR2221118.contigs.RAST.CDS.3931

2. Propanoate:CoA ligase (AMP-forming) irreversible
   ATP + H+ + Propionate → Propinol adenylate + Diphosphate  (cytoplasm)
   Genes: ERR2221118.contigs.RAST.CDS.1539

3. Propinol Adenylate:Coa Ligase (AMP-Forming) Ec:6.2.1.17 Ec:6.2.1.1
   Propinol adenylate + CoA ⇌ AMP + H+ + Propanoyl-CoA  (cytoplasm)
   Genes: ERR2221118.contigs.RAST.CDS.1539

4. ATP:(R)-Glycerate 3-Phosphotransferase Ec:2.7.1.31
   ATP + D-glycerate → 3-Phospho-D-glycerate + ADP + H+  (cytoplasm)
   Genes: ERR2221118.contigs.RAST.CDS.2038 or ERR2221118.contigs.RAST.CDS.4453

5. Isocitrate:NADP+ Oxidoreductase (Decarboxylating) Ec:1.1.1.42
   Isocitrate + NADP+ ⇌ oxalatosuccinate(3-) + H+ + NADPH  (cytoplasm)
   Genes: ERR2221118.contigs.RAST.CDS.3686

6. Oxalosuccinate:NADP+ Oxidoreductase (Decarboxylating) Ec:1.1.1.42
   oxalatosuccinate(3-) + H+ → 2-Oxoglutarate + CO2  (cytoplasm)
   Genes: ERR2221118.contigs.RAST.CDS.3686

Genes: ERR2221118.contigs.RAST.CDS.3929, ERR2221118.contigs.RAST.CDS.3930, ERR2221118.contigs.RAST.CDS.3931, ERR2221118.contigs.RAST.CDS.3686, ERR2221118.contigs.RAST.CDS.1539, ERR2221118.contigs.RAST.CDS.2038, ERR2221118.contigs.RAST.CDS.4453

Subsystem: Unassigned